MapMan bin: Protein biosynthesis > organelle machinery > plastidial ribosome > plastidial ribosome-associated proteins > ribosome biogenesis GTPase (RgbA)
Species: Selaginella moellendorffii
Database: MapMan bin assignment (PLAZA 5.0)
Identifier: 17.7.2.3.7
Parent bin: Protein biosynthesis > organelle machinery > plastidial ribosome > plastidial ribosome-associated proteins

Genes assigned to this bin (1):
- SMO232G0052
